Galactose metabolism - Cupriavidus malaysiensis
KEGG pathway cup00052
Organism: Cupriavidus malaysiensis (Prokaryotes > Bacteria > Betaproteobacteria > Cupriavidus)
Derived from the reference map by orthology, which does not show that the pathway is active here.
Only part of this genome's gene assignments is listed here.
Class: Metabolism > Carbohydrate metabolism

## Reactions
* UDP-alpha-D-galactose <=> UDP-glucose. UDP-glucose <=> UDP-alpha-D-galactose (R00291, EC 5.1.3.2). Catalysed by UDP-glucose 4-epimerase: BKK80_21120.
* alpha-D-Glucose <=> alpha-D-Glucose 6-phosphate. ATP + alpha-D-Glucose <=> ADP + alpha-D-Glucose 6-phosphate (R01786, EC 2.7.1.2). Catalysed by glucokinase: BKK80_19990.
* D-Galactose 6-phosphate <=> D-Tagatose 6-phosphate (R03240, EC 5.3.1.26). Catalysed by galactose-6-phosphate isomerase: BKK80_13430.
* D-Glucose 1-phosphate <=> UDP-glucose. UTP + D-Glucose 1-phosphate <=> Diphosphate + UDP-glucose (R00289, EC 2.7.7.9). Catalysed by UTP--glucose-1-phosphate uridylyltransferase: BKK80_16410.
* D-Glucose 1-phosphate <=> alpha-D-Glucose 6-phosphate (R00959, EC 5.4.2.2). Catalysed by phosphomannomutase / phosphoglucomutase: BKK80_05555, BKK80_16915.
